L-leucine degradation in Collybiopsis confluens

Class: Amino-acid degradation. Proteins placed by automatic annotation (unreviewed entries).

Sub-pathway: (S)-3-hydroxy-3-methylglutaryl-CoA from 3-isovaleryl-CoA
Step 2 of 3: methylcrotonoyl-CoA carboxylase (EC 6.4.1.4). Genes: D9757_001288 (A0A8H5I0S0)
  3-methylbut-2-enoyl-CoA + hydrogencarbonate + ATP = 3-methyl-(2E)-glutaconyl-CoA + ADP + phosphate + H(+) [RHEA:13589]
